Pathway: Porphyrin metabolism - Subtercola endophyticus
KEGG pathway suba00860
Organism: Subtercola endophyticus (Prokaryotes > Bacteria > Actinomycetota > Subtercola)
The steps and any description are KEGG's general ones. This genome's genes are matched to them by orthology.
Class: Metabolism > Metabolism of cofactors and vitamins

[Heme biosynthesis, plants and bacteria, glutamate => heme (module M00121, partly present)]
(1) L-Glutamate => L-Glutamyl-tRNA(Glu). tRNA(Glu) + L-Glutamate + ATP <=> L-Glutamyl-tRNA(Glu) + Diphosphate + AMP (R05578, EC 6.1.1.17). Catalysed by glutamyl-tRNA synthetase: gltX (LQ955_11460).
(2) L-Glutamyl-tRNA(Glu) => (S)-4-Amino-5-oxopentanoate. Reaction R04109. No gene is listed for this step.
(3) (S)-4-Amino-5-oxopentanoate => 5-Aminolevulinate. 5-Aminolevulinate <=> (S)-4-Amino-5-oxopentanoate (R02272, EC 5.4.3.8). Catalysed by glutamate-1-semialdehyde 2,1-aminomutase: LQ955_15630.
(4) 5-Aminolevulinate => Porphobilinogen. 2 5-Aminolevulinate <=> Porphobilinogen + 2 H2O (R00036, EC 4.2.1.24). Catalysed by porphobilinogen synthase: hemB (LQ955_15625).
(5) Porphobilinogen => Hydroxymethylbilane. 4 Porphobilinogen + H2O <=> Hydroxymethylbilane + 4 Ammonia (R00084, EC 2.5.1.61). Catalysed by hydroxymethylbilane synthase: hemC (LQ955_15615).
(6) Hydroxymethylbilane => Uroporphyrinogen III. Hydroxymethylbilane <=> Uroporphyrinogen III + H2O (R03165, EC 4.2.1.75). Catalysed by uroporphyrinogen-III synthase: LQ955_15620.
(7) Uroporphyrinogen III => Coproporphyrinogen III. Uroporphyrinogen III <=> Coproporphyrinogen III + 4 CO2 (R03197, EC 4.1.1.37). Catalysed by uroporphyrinogen decarboxylase: LQ955_15580.
(8) Coproporphyrinogen III => Protoporphyrinogen IX. Reaction R03220 or R06895. No gene is listed for this step.
(9) Protoporphyrinogen IX => Protoporphyrin. Reaction R03222 or R09489 or R12605. No gene is listed for this step.
(10) Protoporphyrin => Heme. Protoporphyrin + Fe2+ <=> Heme + 2 H+ (R00310, EC 4.98.1.1). Catalysed by protoporphyrin/coproporphyrin ferrochelatase: LQ955_15610.

[Further reactions]
* Coproporphyrin III => Fe-coproporphyrin III. Fe-coproporphyrin III + 2 H+ <=> Coproporphyrin III + Fe2+ (R11329, EC 4.99.1.9). Catalysed by protoporphyrin/coproporphyrin ferrochelatase: LQ955_15610.
* Uroporphyrinogen I => Coproporphyrinogen I. Uroporphyrinogen I <=> Coproporphyrinogen I + 4 CO2 (R04972, EC 4.1.1.37). Catalysed by uroporphyrinogen decarboxylase: LQ955_15580.
* Protoporphyrin => Magnesium protoporphyrin. ATP + Protoporphyrin + Magnesium cation + H2O <=> ADP + Orthophosphate + Magnesium protoporphyrin + 2 H+ (R03877, EC 6.6.1.1). Catalysed by magnesium chelatase subunit I: LQ955_07710.
* Heme => Heme O. Heme + H2O + trans,trans-Farnesyl diphosphate <=> Heme O + Diphosphate (R07411, EC 2.5.1.141). Catalysed by heme o synthase: LQ955_06250.
* Heme O => Heme A. Heme O + H2O + 2 Acceptor <=> Heme A + 2 Reduced acceptor (R07412, EC 1.17.99.9). Catalysed by heme a synthase: LQ955_06260.
* Heme => Biliverdin + Fe2+. Heme + 6 Reduced ferredoxin + 3 Oxygen + 6 H+ <=> Biliverdin + Fe2+ + CO + 6 Oxidized ferredoxin + 3 H2O (R11579, EC 1.14.15.20). Catalysed by heme oxygenase (biliverdin-producing, ferredoxin): LQ955_16090.
